Pathway: Nitrogen metabolism - Solanum verrucosum
KEGG pathway sver00910
Organism: Solanum verrucosum (Eukaryotes > Plants > Eudicots > Nightshade family)
The steps and any description are KEGG's general ones. This genome's genes are matched to them by orthology.
Only part of this genome's gene assignments is listed here.
Class: Metabolism > Energy metabolism

Assimilatory nitrate reduction, nitrate => ammonia (module M00531, complete in this genome)
1. Nitrate => Nitrite. Nitrite + NAD+ + H2O <=> Nitrate + NADH + H+ (R00794, EC 1.7.1.1, 1.7.1.2). Catalysed by nitrate reductase (NAD(P)H): 125809215. Alternatively: Nitrite + NADP+ + H2O <=> Nitrate + NADPH + H+ (R00796, EC 1.7.1.2, 1.7.1.3). Catalysed by nitrate reductase (NAD(P)H): 125809215.
2. Nitrite => Ammonia. Reaction R00790 or R00787 or R00789.

Further reactions
- L-Glutamine => L-Glutamate. 2 L-Glutamate + 2 Oxidized ferredoxin <=> L-Glutamine + 2-Oxoglutarate + 2 Reduced ferredoxin + 2 H+ (R00021, EC 1.4.7.1). Catalysed by glutamate synthase (ferredoxin): 125828370.
- L-Glutamate <=> Ammonia. L-Glutamate + NAD+ + H2O <=> 2-Oxoglutarate + Ammonia + NADH + H+ (R00243, EC 1.4.1.3). Catalysed by glutamate dehydrogenase (NAD(P)+): 125823058.
- L-Glutamate <=> Ammonia. L-Glutamate + NADP+ + H2O <=> 2-Oxoglutarate + Ammonia + NADPH + H+ (R00248, EC 1.4.1.3, 1.4.1.4). Catalysed by glutamate dehydrogenase (NAD(P)+): 125823058; glutamate dehydrogenase (NADP+): 125810607.
- L-Glutamine => L-Glutamate. 2 L-Glutamate + NAD+ <=> L-Glutamine + 2-Oxoglutarate + NADH + H+ (R00093, EC 1.4.1.14). Catalysed by glutamate synthase (NADH): 125833249.
- CO2 => HCO3-. HCO3- + H+ <=> CO2 + H2O (R10092, EC 4.2.1.1). Catalysed by carbonic anhydrase: 125807508.
- HCO3- + Cyanate => Carbamate. Cyanate + H+ + HCO3- <=> CO2 + Carbamate (R03546, EC 4.2.1.104). Catalysed by cyanate lyase: 125825651.
- Formamide => Ammonia + Formate. Formamide + H2O <=> Formate + Ammonia (R00524, EC 3.5.1.49). Catalysed by formamidase: 125822933.

Modules complete in this genome
- Assimilatory nitrate reduction, nitrate => ammonia (M00531)
